Organism: Zea mays CML69
Source: MaizeGDB_E2P2_CML69 E2P2 pathway table (computationally predicted pathway/genome database)

Reaction steps:
1. UDP-α-D-glucose + kaempferol => kaempferol-3-glucoside + UDP + H+ (EC 2.4.1.91)
   enzyme: flavonol 3-O-glucosyltransferase, encoded by Zm00020ab058310, Zm00020ab058350, Zm00020ab068980, Zm00020ab071820, Zm00020ab071850, Zm00020ab071860, Zm00020ab077750, Zm00020ab098980, Zm00020ab099610, Zm00020ab201950, Zm00020ab243930, Zm00020ab249100, Zm00020ab251460, Zm00020ab336890, Zm00020ab391520, Zm00020ab391540, Zm00020ab405940, Zm00020ab439670
2. UDP-α-D-glucose + kaempferol-3-glucoside => H+ + kaempferol 3-O-β-D-glucosyl-(1->2)-glucoside + UDP (EC 2.4.1.239)
   no enzyme is linked to this step in the database
3. UDP-α-D-glucose + kaempferol 3-O-β-D-glucosyl-(1->2)-glucoside => kaempferol 3-O-β-D-glucosyl-(1->2)-glucosyl-(1->2)-β-D-glucoside + UDP (EC 2.4.1.240)
   no enzyme is linked to this step in the database
4. (E)-4-coumaroyl-CoA + kaempferol 3-O-β-D-glucosyl-(1->2)-glucosyl-(1->2)-β-D-glucoside => kaempferol 3-O-[6-(4-coumaroyl)-β-D-glucosyl-(1->2)-glucosyl-(1->2)-β-D-glucoside + coenzyme A (EC 2.3.1.173)
   no enzyme is linked to this step in the database

Genes (18): Zm00020ab058310, Zm00020ab058350, Zm00020ab068980, Zm00020ab071820, Zm00020ab071850, Zm00020ab071860, Zm00020ab077750, Zm00020ab098980, Zm00020ab099610, Zm00020ab201950, Zm00020ab243930, Zm00020ab249100, Zm00020ab251460, Zm00020ab336890, Zm00020ab391520, Zm00020ab391540, Zm00020ab405940, Zm00020ab439670

This is the pathway kaempferol triglucoside biosynthesis

Identifier: PWY-5348
Pathway class: Flavonol Biosynthesis; Glycosylation
Linked pathways: kaempferol -> flavonol biosynthesis
Expected taxonomic range: Fabaceae
Expected taxonomic range: Fabaceae
References: PMID 16665658, 16663526, 160697, 6462109, 145116

Summary (from the reference record of this pathway):
General background: The major flavonoids found in pea (Pisum sativum) are glucosylated and acylated flavonols. Kaempferol and quercetin appear mainly as 3-triglucoside and their p-coumaric acid ester and have been identified in different tissues indicating that each organ in pea seedlings develops his own specific flavonoid pattern. It appears that light influences the formation of the various flavonols, kaempferol dominating in the absence of light and both kaempferol and quercetin derivates formed under light conditions. Although the physiological function of those flavonol glycosides in pea is not exhaustively investigated it could be demonstrated that the compounds are somehow associated with chlorophyll content, specific leaf mass, photosynthetic rate and stomatal frequency [PMID 16665658] [PMID 16663526]. About the pathway: Time course experiments indicated that the formation of the flavonol 3-triglucosides involves three different glucosyltransferases sequentially adding glucose to the flavonol aglycones [PMID 160697]. It has been demonstrated that each glucosylation step is carried out by a similar yet different flavonol glucosyltransferase distinguished by substrate specificity and physico-chemical and kinetic properties [PMID 6462109]. Only flavonol 3-glucoside accumulates in vivo whereas the intermediates, i.e. flavonol mono- and diglucosides have been verified in in vitro experiments [PMID 160697]. It has been suggested that the different Km values of the involved glucosyltransferases are responsible for this phenomena since the rate-limiting step is located at the beginning of the pathway. The subsequent enzymes efficiently convert the intermediates to the flavonol 3-triglucoside not allowing to pile up the intermediate mono- and diglucosides [PMID 6462109]. The final enzyme activity catalyzing the acylation of flavonol 3-triglucoside has been observed in crude enzyme extracts of pea seedlings [PMID 145116]. The final product (this pathway), i.e. kaempferol 3-O-[6-(4-coumaroyl)-β-D-glucosyl-(1->2)-glucosyl-(1->2)-β-D-glucoside constitutes one of the most abundant flavonoids characterized in Pisum sativum.
